Organism: Tilletia indica. Proteins placed by automatic annotation (unreviewed entries).

Sub-pathway: glutathione from L-cysteine and L-glutamate
Step 1 of 2: glutamate--cysteine ligase (EC 6.3.2.2). Genes: A4X13_0g4382 (A0A177T6Y9)
  L-cysteine + L-glutamate + ATP = gamma-L-glutamyl-L-cysteine + ADP + phosphate + H(+) [RHEA:13285]
Step 2 of 2: glutathione synthase (EC 6.3.2.3). Genes: A4X13_0g517 (A0A177TKK5)
  gamma-L-glutamyl-L-cysteine + glycine + ATP = glutathione + ADP + phosphate + H(+) [RHEA:13557]

Pathway: glutathione biosynthesis (sulfur metabolism) in Tilletia indica.
